Organism: Chelonobacter oris. Proteins placed by automatic annotation (unreviewed entries).

Member: preQ1 synthase (EC 1.7.1.13). Genes: queF (OA57_03325, A0A0A3APP9)
  7-aminomethyl-7-carbaguanine + 2 NADP(+) = 7-cyano-7-carbaguanine + 2 NADPH + 3 H(+) [RHEA:13409]
Member: tRNA-guanosine(34) preQ1 transglycosylase (EC 2.4.2.29). Genes: tgt (OA57_08835, A0A0A3AKA6)
  7-aminomethyl-7-carbaguanine + guanosine(34) in tRNA = 7-aminomethyl-7-carbaguanosine(34) in tRNA + guanine [RHEA:24104]
Member: S-adenosylmethionine:tRNA ribosyltransferase-isomerase (EC 2.4.99.17). Genes: queA (OA57_08840, A0A0A3APR8)
  7-aminomethyl-7-carbaguanosine(34) in tRNA + S-adenosyl-L-methionine = epoxyqueuosine(34) in tRNA + adenine + L-methionine + 2 H(+) [RHEA:32155]
Member: epoxyqueuosine reductase (EC 1.17.99.6). Genes: queH (OA57_05965, A0A0A3AU25)
  epoxyqueuosine(34) in tRNA + AH2 = queuosine(34) in tRNA + A + H2O [RHEA:32159]

Pathway: tRNA-queuosine biosynthesis (trna modification) in Chelonobacter oris.
